Tryptophan metabolism - Marivirga tractuosa
KEGG pathway mtt00380
Organism: Marivirga tractuosa (Prokaryotes > Bacteria > Bacteroidota > Marivirga)
Derived from the reference map by orthology, which does not show that the pathway is active here.
Class: Metabolism > Amino acid metabolism

## Tryptophan metabolism, tryptophan => kynurenine => 2-aminomuconate (module M00038, partly present)
(1) L-Tryptophan => L-Formylkynurenine. L-Tryptophan + Oxygen <=> L-Formylkynurenine (R00678, EC 1.13.11.11). Catalysed by tryptophan 2,3-dioxygenase: Ftrac_1183.
(2) L-Formylkynurenine => L-Kynurenine. Reaction R01959. No gene is listed for this step.
(3) L-Kynurenine => 3-Hydroxy-L-kynurenine. L-Kynurenine + Oxygen + NADPH + H+ <=> 3-Hydroxy-L-kynurenine + NADP+ + H2O (R01960, EC 1.14.13.9). Catalysed by kynurenine 3-monooxygenase: Ftrac_2836.
(4) 3-Hydroxy-L-kynurenine => 3-Hydroxyanthranilate. 3-Hydroxy-L-kynurenine + H2O <=> 3-Hydroxyanthranilate + L-Alanine (R02668, EC 3.7.1.3). Catalysed by kynureninase: Ftrac_2835.
(5) 3-Hydroxyanthranilate => 2-Amino-3-carboxymuconate semialdehyde. 3-Hydroxyanthranilate + Oxygen <=> 2-Amino-3-carboxymuconate semialdehyde (R02665, EC 1.13.11.6). Catalysed by 3-hydroxyanthranilate 3,4-dioxygenase: Ftrac_2832.
(6) 2-Amino-3-carboxymuconate semialdehyde => 2-Aminomuconate semialdehyde. 2-Amino-3-carboxymuconate semialdehyde <=> 2-Aminomuconate semialdehyde + CO2 (R04323, EC 4.1.1.45). Catalysed by aminocarboxymuconate-semialdehyde decarboxylase: Ftrac_2833.
(7) 2-Aminomuconate semialdehyde => 2-Aminomuconate. 2-Aminomuconate semialdehyde + NAD+ + H2O <=> 2-Aminomuconate + H+ + NADH (R03889, EC 1.2.1.32). Catalysed by aminomuconate-semialdehyde/2-hydroxymuconate-6-semialdehyde dehydrogenase: Ftrac_2830.

## Further reactions
- 5-Hydroxy-L-tryptophan => Serotonin. 5-Hydroxy-L-tryptophan <=> Serotonin + CO2 (R02701, EC 4.1.1.28). Catalysed by aromatic-L-amino-acid/L-tryptophan decarboxylase: Ftrac_1992.
- L-Tryptophan => Tryptamine. L-Tryptophan <=> Tryptamine + CO2 (R00685, EC 4.1.1.105, 4.1.1.28). Catalysed by aromatic-L-amino-acid/L-tryptophan decarboxylase: Ftrac_1992.
- 3-Hydroxyanthranilate => Cinnavalininate. 2 3-Hydroxyanthranilate + 4 Oxygen <=> Cinnavalininate + 2 Superoxide + 2 Hydrogen peroxide + 2 H+ (R02670, EC 1.11.1.21). Catalysed by catalase-peroxidase: Ftrac_3466.
- Indole-3-acetaldehyde => Indole-3-acetate. Indole-3-acetaldehyde + NAD+ + H2O <=> Indole-3-acetate + NADH + H+ (R02678, EC 1.2.1.3). Catalysed by aldehyde dehydrogenase (NAD+): Ftrac_2230.
- (Indol-3-yl)acetamide => Indole-3-acetate. (Indol-3-yl)acetamide + H2O <=> Indole-3-acetate + Ammonia (R03096, EC 3.5.1.4). Catalysed by amidase: Ftrac_0914.
- 3-Indoleacetonitrile => Indole-3-acetate. 3-Indoleacetonitrile + 2 H2O <=> Indole-3-acetate + Ammonia (R03093, EC 3.5.5.1). Catalysed by nitrilase: Ftrac_1361.
- L-Formylkynurenine => Formylanthranilate. L-Formylkynurenine + H2O <=> Formylanthranilate + L-Alanine (R03936, EC 3.7.1.3). Catalysed by kynureninase: Ftrac_2835.
- L-Kynurenine => Anthranilate. L-Kynurenine + H2O <=> Anthranilate + L-Alanine (R00987, EC 3.7.1.3). Catalysed by kynureninase: Ftrac_2835.
- 2-Oxoadipate => Glutaryl-CoA. 2-Oxoadipate + CoA + NAD+ <=> Glutaryl-CoA + CO2 + NADH + H+ (R01933, EC 1.2.1.-). Catalysed by dihydrolipoyl dehydrogenase: Ftrac_0194, Ftrac_1733, Ftrac_3319; 2-oxoglutarate dehydrogenase E2 component (dihydrolipoamide succinyltransferase): Ftrac_1732, Ftrac_0524.
- Glutaryl-CoA => Crotonoyl-CoA. Glutaryl-CoA + Electron-transferring flavoprotein <=> Crotonoyl-CoA + Reduced electron-transferring flavoprotein + CO2 (R02488, EC 1.3.8.6). Catalysed by glutaryl-CoA dehydrogenase: Ftrac_1182.
- Crotonoyl-CoA => (S)-3-Hydroxybutanoyl-CoA. (S)-3-Hydroxybutanoyl-CoA <=> Crotonoyl-CoA + H2O (R03026, EC 4.2.1.17). Catalysed by enoyl-CoA hydratase: Ftrac_3721.
- Acetoacetyl-CoA => Acetyl-CoA. 2 Acetyl-CoA <=> CoA + Acetoacetyl-CoA (R00238, EC 2.3.1.9). Catalysed by acetyl-CoA C-acetyltransferase: Ftrac_1202, Ftrac_2310.
- 2-Aminomuconate => gamma-Oxalocrotonate. 2-Aminomuconate + H2O <=> gamma-Oxalocrotonate + Ammonia (R03887, EC 3.5.99.5). Catalysed by 2-aminomuconate deaminase: Ftrac_3614.
- 5-Hydroxykynurenine => 5-Hydroxykynurenamine. 5-Hydroxykynurenamine + CO2 <=> 5-Hydroxykynurenine (R04909, EC 4.1.1.28). Catalysed by aromatic-L-amino-acid/L-tryptophan decarboxylase: Ftrac_1992.
- 5-Hydroxyindoleacetaldehyde => 5-Hydroxyindoleacetate. 5-Hydroxyindoleacetaldehyde + NAD+ + H2O <=> 5-Hydroxyindoleacetate + H+ + NADH (R04903, EC 1.2.1.3). Catalysed by aldehyde dehydrogenase (NAD+): Ftrac_2230.
